Organism: Solanum melongena
Source: EggplantCyc enzyme list, placed on PMN pathways by enzyme name (computationally predicted pathway/genome database)

Steps:
1. L-threonine => (Z)-2-aminobutenoate + H2O
   enzyme: threonine deaminase, encoded by SME2.5_00162.1_G00020.1, SME2.5_00162.1_G00021.1, SME2.5_00162.1_G00022.1, SME2.5_30568.1_G00001.1, SME2.5_03336.1_G00007.1, SME2.5_00228.1_G00002.1, SME2.5_03745.1_G00001.1, SME2.5_07653.1_G00001.1, SME2.5_07653.1_G00002.1, SME2.5_01301.1_G00002.1
2. (Z)-2-aminobutenoate => 2-iminobutanoate (spontaneous)
3. 2-iminobutanoate + H2O => 2-oxobutanoate + ammonium (EC 3.5.99.10; spontaneous)
   follows step 1
4. H+ + pyruvate + 2-oxobutanoate => (S)-2-aceto-2-hydroxybutanoate + CO2 (EC 2.2.1.6)
   no enzyme is linked to this step in the database
   follows step 1
5. H+ + (S)-2-aceto-2-hydroxybutanoate + NADPH => (R)-2,3-dihydroxy-3-methylpentanoate + NADP+ (EC 1.1.1.86)
   no enzyme is linked to this step in the database
6. (R)-2,3-dihydroxy-3-methylpentanoate => (3S)-3-methyl-2-oxopentanoate + H2O (EC 4.2.1.9)
   no enzyme is linked to this step in the database
7. L-glutamate + (3S)-3-methyl-2-oxopentanoate => L-isoleucine + 2-oxoglutarate (EC 2.6.1.42)
   no enzyme is linked to this step in the database

Genes (10): SME2.5_00162.1_G00020.1, SME2.5_00162.1_G00021.1, SME2.5_00162.1_G00022.1, SME2.5_30568.1_G00001.1, SME2.5_03336.1_G00007.1, SME2.5_00228.1_G00002.1, SME2.5_03745.1_G00001.1, SME2.5_07653.1_G00001.1, SME2.5_07653.1_G00002.1, SME2.5_01301.1_G00002.1

This is the pathway L-isoleucine biosynthesis I (from threonine)

Identifier: ILEUSYN-PWY
Pathway class: L-isoleucine Biosynthesis
Part of: superpathway of branched chain amino acid biosynthesis; superpathway of L-isoleucine biosynthesis I; superpathway of isoleucine and valine biosynthesis
Linked pathways: L-threonine -> L-threonine biosynthesis
Evidence in the reference record: experimental

Summary (from the reference record of this pathway):
All three branched-chain amino acids, leucine, isoleucine and valine, are essential amino acids, which human and animals must obtain from their diet. The biosynthesis pathways in plants are largely inferred from microbial pathways. Valine and leucine are both derived from pyruvate. Their biosynthesis shares the same initial steps. On the other hand, isoleucine is derived from threonine. However, the isoleucine biosynthesis pathway is almost parallel to valine biosynthesis, except for its first step which involves a threonine deaminase. These two pathways share four common enzymes, each enzyme has dual substrate specificity. Many steps in the branched-chain amino acid biosynthesis pathways are commercially significant targets for herbicides. They include threonine deaminase, acetolactate synthase, and ketol-acid reductoisomerase. This pathway occurs in plastids.
